Fatty acid biosynthesis in Sphingobium quisquiliarum P25

Class: Lipid metabolism. Proteins placed by automatic annotation (unreviewed entries).

Member: enoyl-[acyl-carrier-protein] reductase (NADH) (EC 1.3.1.9). Genes: L288_04825 (T0IK82)
  a 2,3-saturated acyl-[ACP] + NAD(+) = a (2E)-enoyl-[ACP] + NADH + H(+) [RHEA:10240]
Member: beta-ketoacyl-[acyl-carrier-protein] synthase III (EC 2.3.1.180). Genes: fabH (L288_15725, T0GGD0)
  malonyl-[ACP] + acetyl-CoA + H(+) = 3-oxobutanoyl-[ACP] + CO2 + CoA [RHEA:12080]
Member: 3-oxoacyl-[acyl-carrier-protein] reductase (EC 1.1.1.100). Genes: L288_02990 (T0HIZ4)
  a (3R)-hydroxyacyl-[ACP] + NADP(+) = a 3-oxoacyl-[ACP] + NADPH + H(+) [RHEA:17397]
Member: beta-ketoacyl-[acyl-carrier-protein] synthase I (EC 2.3.1.41); beta-ketoacyl-[acyl-carrier-protein] synthase II (EC 2.3.1.179). Genes: L288_02980 (T0H6Z9)
  a fatty acyl-[ACP] + malonyl-[ACP] + H(+) = a 3-oxoacyl-[ACP] + holo-[ACP] + CO2 [RHEA:22836]
  (9Z)-hexadecenoyl-[ACP] + malonyl-[ACP] + H(+) = 3-oxo-(11Z)-octadecenoyl-[ACP] + holo-[ACP] + CO2 [RHEA:55040]
Other members. Genes: acpP (L288_02985, T0HGH1)
